Biosynthesis of unsaturated fatty acids in Elizabethkingia meningoseptica
Subsystem of 238.47 (emmamglass/ProbioticsAndWomensHealth), a genome-scale metabolic model of Elizabethkingia meningoseptica. It holds 3 reactions and 12 genes.
The model file names no subsystems; reactions are grouped by the subsystem or pathway that their identifiers have in BiGG, VMH, KEGG or MetaCyc, so a group may be only a fragment of its pathway.
Identifiers like htu:Htur_3779 are KEGG genes, often of other species, which seem to stand in for this genome's matching genes.

- 3-Oxostearoyl-CoA + NADPH + H+ <=> 3-Hydroxystearoyl-CoA + NADP in the cytosol. rxn07573 (EC 1.1.1.-), encoded by htu:Htur_3779 or riv:Riv7116_5337 or cben:EG339_20120 or brw:GOP56_10450 or bbe:BBR47_56790 or rat:M949_0368 or plw:D5F53_31075 or emg:BBD33_15380 or emg:BBD33_03450 or ffa:FFWV33_19080 or ppm:PPSC2_23860.
- (6Z,9Z,12Z,15Z,18Z,21Z)-3-Hydroxytetracosahexa-6,9,12,15,18,21- enoyl-CoA <=> (2E,6Z,9Z,12Z,15Z,18Z,21Z)-Tetracosahepta-2,6,9,12,15,18,21-enoyl- CoA + H2O in the cytosol. rxn07725 (EC 4.2.1.-), encoded by ngv:CDO52_07320.
- (6Z,9Z,12Z,15Z,18Z)-3-Hydroxytetracosapenta-6,9,12,15,18-enoyl-CoA <=> (2E,6Z,9Z,12Z,15Z,18Z)-Tetracosahexa-2,6,9,12,15,18-enoyl-CoA + H2O in the cytosol. rxn07741 (EC 4.2.1.-), encoded by ngv:CDO52_07320.